Target: Tmem255a
Organism: Mus musculus (translated from human by orthology)
Evidence: text mining, prediction, high-throughput screens or automatic expansion of pathway diagrams; not curated as such by hand
Identifier: Q8BHW5
Protein name: Transmembrane protein 255A

Text-mined or predicted regulation:
Transcription factors without a cited paper, each regulates transcription of Tmem255a: Ctcf, Egr1, Ets1, Fos, Foxa1, Hnf4a, Prdm14, Tfap2c [PAZAR, DoRothEA confidence D]; Pcgf2 [ReMap, DoRothEA confidence D]